RAB27A: predicted functional interactions
Reactome functional interaction network. Organism: Homo sapiens.

RAB27A has a predicted functional interaction (classifier score) with EXPH5 (0.91), RAB27B (0.97), RPH3AL (0.95), SYTL1 (0.91), SYTL3 (0.93), SYTL4 (0.93), SYTL5 (0.93).